Pathway: Ubiquinone and other terpenoid-quinone biosynthesis - Stutzerimonas stutzeri CCUG 29243
KEGG pathway psc00130
Organism: Stutzerimonas stutzeri CCUG 29243 (Prokaryotes > Bacteria > other Gammaproteobacteria > Stutzerimonas)
Projected from a reference pathway through KEGG orthologs, so not all of it need apply to this organism.
Class: Metabolism > Metabolism of cofactors and vitamins

Ubiquinone (UQ), also called coenzyme Q, and plastoquinone (PQ) are electron carriers in oxidative phosphorylation and photosynthesis, respectively. The quinoid nucleus of ubiquinone is derived from the shikimate pathway; 4-hydroxybenzoate is directly formed from chorismate in bacteria, while it can be formed from either chorismate or tyrosine in yeast. The following biosynthesis of terpenoid moiety involves reactions of prenylation, decarboxylation, and three hydroxylations alternating with three methylations. The order of these reactions are somewhat different between bacteria and yeast. Phylloquinone (vitamin K1), menaquinone (vitamin K2), and tocopherol (vitamin E) are fat-soluble vitamins. Phylloquinone is a compound present in all photosynthetic plants serving as a cofactor for photosystem I-mediated electron transport. Menaquinone is an obligatory component of the electron-transfer pathway in bacteria.

## Ubiquinone biosynthesis, prokaryotes, chorismate (+ polyprenyl-PP) => ubiquinol (module M00117, complete in this genome)
(1) Chorismate <=> 4-Hydroxybenzoate. 4-Hydroxybenzoate + Pyruvate <=> Chorismate (R01302, EC 4.1.3.40). Catalysed by chorismate lyase: A458_19235.
(2) 4-Hydroxybenzoate + all-trans-Polyprenyl diphosphate => 4-Hydroxy-3-polyprenylbenzoate. all-trans-Polyprenyl diphosphate + 4-Hydroxybenzoate <=> 4-Hydroxy-3-polyprenylbenzoate + Diphosphate (R05000, EC 2.5.1.39). Catalysed by 4-hydroxybenzoate polyprenyltransferase: ubiA (A458_19240).
(3) 4-Hydroxy-3-polyprenylbenzoate => 2-Polyprenylphenol. 2-Polyprenylphenol + CO2 <=> 4-Hydroxy-3-polyprenylbenzoate (R04985, EC 4.1.1.98). Catalysed by 4-hydroxy-3-polyprenylbenzoate decarboxylase: A458_18660; flavin prenyltransferase: A458_03065.
(4) 2-Polyprenylphenol => 2-Polyprenyl-6-hydroxyphenol. 2-Polyprenylphenol + NADPH + H+ + Oxygen <=> 2-Polyprenyl-6-hydroxyphenol + NADP+ + H2O (R08768, EC 1.14.13.240). Catalysed by 2-polyprenylphenol 6-hydroxylase: A458_00945.
(5) 2-Polyprenyl-6-hydroxyphenol => 2-Polyprenyl-6-methoxyphenol. 2-Polyprenyl-6-hydroxyphenol + S-Adenosyl-L-methionine <=> 2-Polyprenyl-6-methoxyphenol + S-Adenosyl-L-homocysteine (R08769, EC 2.1.1.222). Catalysed by 2-polyprenyl-6-hydroxyphenyl methylase / 3-demethylubiquinone-9 3-methyltransferase: A458_12315.
(6) 2-Polyprenyl-6-methoxyphenol => 2-Methoxy-6-all-trans-polyprenyl-1,4-benzoquinol. 2-Polyprenyl-6-methoxyphenol + Oxygen <=> 2-Methoxy-6-all-trans-polyprenyl-1,4-benzoquinol + H2O (R12658, EC 1.14.13.-). Catalysed by 2-octaprenyl-6-methoxyphenol hydroxylase: A458_00935.
(7) 2-Methoxy-6-all-trans-polyprenyl-1,4-benzoquinol => 5-Methoxy-2-methyl-3-(all-trans-polyprenyl)benzene-1,4-diol. S-Adenosyl-L-methionine + 2-Methoxy-6-all-trans-polyprenyl-1,4-benzoquinol <=> S-Adenosyl-L-homocysteine + 5-Methoxy-2-methyl-3-(all-trans-polyprenyl)benzene-1,4-diol (R09737, EC 2.1.1.201). Catalysed by demethylmenaquinone methyltransferase / 2-methoxy-6-polyprenyl-1,4-benzoquinol methylase: ubiE (A458_19720).
(8) 5-Methoxy-2-methyl-3-(all-trans-polyprenyl)benzene-1,4-diol => 3-Demethylubiquinol. 5-Methoxy-2-methyl-3-(all-trans-polyprenyl)benzene-1,4-diol + Reduced acceptor + Oxygen <=> 3-Demethylubiquinol + Acceptor + H2O (R12067, EC 1.14.99.60). Catalysed by 3-demethoxyubiquinol 3-hydroxylase: A458_18235.
(9) 3-Demethylubiquinol => Ubiquinol. S-Adenosyl-L-methionine + 3-Demethylubiquinol <=> S-Adenosyl-L-homocysteine + Ubiquinol (R12657, EC 2.1.1.64). Catalysed by 2-polyprenyl-6-hydroxyphenyl methylase / 3-demethylubiquinone-9 3-methyltransferase: A458_12315.

## Ubiquinone biosynthesis, O2-independent, prokaryotes, chorismate (+ polyprenyl-PP) => ubiquinol (module M00989, complete in this genome)
(1) Chorismate <=> 4-Hydroxybenzoate. Reaction R01302 (A458_19235), as in step 1 of module M00117.
(2) 4-Hydroxybenzoate + all-trans-Polyprenyl diphosphate => 4-Hydroxy-3-polyprenylbenzoate. Reaction R05000 (ubiA), as in step 2 of module M00117.
(3) 4-Hydroxy-3-polyprenylbenzoate => 2-Polyprenylphenol. Reaction R04985 (A458_18660, A458_03065), as in step 3 of module M00117.
(4) 2-Polyprenylphenol => 2-Polyprenyl-6-hydroxyphenol. 2-Polyprenylphenol + Prephenate + Acceptor <=> 2-Polyprenyl-6-hydroxyphenol + Phenylpyruvate + CO2 + Reduced acceptor (R13439, EC 1.97.1.15). Catalysed by 2-(all-trans-polyprenyl)phenol 6-hydroxylase (prephenate) UbiU: A458_14175; 2-(all-trans-polyprenyl)phenol 6-hydroxylase (prephenate) UbiV: A458_14170.
(5) 2-Polyprenyl-6-hydroxyphenol => 2-Polyprenyl-6-methoxyphenol. Reaction R08769 (A458_12315), as in step 5 of module M00117.
(6) 2-Polyprenyl-6-methoxyphenol => 2-Methoxy-6-all-trans-polyprenyl-1,4-benzoquinol. 2-Polyprenyl-6-methoxyphenol + Prephenate + Acceptor <=> 2-Methoxy-6-all-trans-polyprenyl-1,4-benzoquinol + Phenylpyruvate + CO2 + Reduced acceptor (R13440, EC 1.97.1.15). Catalysed by 2-(all-trans-polyprenyl)phenol 6-hydroxylase (prephenate) UbiU: A458_14175; 2-(all-trans-polyprenyl)phenol 6-hydroxylase (prephenate) UbiV: A458_14170.
(7) 2-Methoxy-6-all-trans-polyprenyl-1,4-benzoquinol => 5-Methoxy-2-methyl-3-(all-trans-polyprenyl)benzene-1,4-diol. Reaction R09737 (ubiE), as in step 7 of module M00117.
(8) 5-Methoxy-2-methyl-3-(all-trans-polyprenyl)benzene-1,4-diol => 3-Demethylubiquinol. 5-Methoxy-2-methyl-3-(all-trans-polyprenyl)benzene-1,4-diol + Prephenate + Acceptor <=> 3-Demethylubiquinol + Phenylpyruvate + CO2 + Reduced acceptor (R13441, EC 1.97.1.15). Catalysed by 2-(all-trans-polyprenyl)phenol 6-hydroxylase (prephenate) UbiU: A458_14175; 2-(all-trans-polyprenyl)phenol 6-hydroxylase (prephenate) UbiV: A458_14170.
(9) 3-Demethylubiquinol => Ubiquinol. Reaction R12657 (A458_12315), as in step 9 of module M00117.

## Further reactions
* 1,4-Dihydroxy-2-naphthoyl-CoA => 1,4-Dihydroxy-2-naphthoate. 1,4-Dihydroxy-2-naphthoyl-CoA + H2O <=> 1,4-Dihydroxy-2-naphthoate + CoA (R07262, EC 3.1.2.28). Catalysed by 1,4-dihydroxy-2-naphthoyl-CoA hydrolase: A458_11355.
* 1,4-Dihydroxy-2-naphthoate + all-trans-Polyprenyl diphosphate => Demethylmenaquinol. all-trans-Polyprenyl diphosphate + 1,4-Dihydroxy-2-naphthoate <=> Demethylmenaquinol + Diphosphate + CO2 (R10757, EC 2.5.1.74). Catalysed by 1,4-dihydroxy-2-naphthoate polyprenyltransferase: A458_05305.
* Demethylmenaquinol => Menaquinol. Demethylmenaquinol + S-Adenosyl-L-methionine <=> Menaquinol + S-Adenosyl-L-homocysteine (R09736, EC 2.1.1.163). Catalysed by demethylmenaquinone methyltransferase / 2-methoxy-6-polyprenyl-1,4-benzoquinol methylase: ubiE.
* Phylloquinone => Phylloquinol. Phylloquinone + NADH + H+ <=> Phylloquinol + NAD+ (R03816, EC 1.6.5.2). Catalysed by NAD(P)H dehydrogenase (quinone): A458_08710; NAD(P)H dehydrogenase (quinone): A458_11820, A458_14285, A458_14795.
* Links 2-Polyprenyl-3-methyl-6-methoxy-1,4-benzoquinone and 2-Polyprenyl-3-methyl-5-hydroxy-6-methoxy-1,4-benzoquinone. 2-Polyprenyl-3-methyl-6-methoxy-1,4-benzoquinone + Reduced acceptor + Oxygen <=> 2-Polyprenyl-3-methyl-5-hydroxy-6-methoxy-1,4-benzoquinone + Acceptor + H2O (R08775, EC 1.14.13.-). Catalysed by 3-demethoxyubiquinol 3-hydroxylase: A458_18235.
* Menaquinone => Menaquinol. Menaquinone + H+ + NADH <=> Menaquinol + NAD+ (R02964, EC 1.6.5.2). Catalysed by NAD(P)H dehydrogenase (quinone): A458_08710; NAD(P)H dehydrogenase (quinone): A458_11820, A458_14285, A458_14795.
* 3-(4-Hydroxyphenyl)pyruvate => Homogentisate. 3-(4-Hydroxyphenyl)pyruvate + Oxygen <=> Homogentisate + CO2 (R02521, EC 1.13.11.27). Catalysed by 4-hydroxyphenylpyruvate dioxygenase: A458_17460.
* 4-Hydroxybenzoyl-CoA => 4-Hydroxybenzoate. 4-Hydroxybenzoyl-CoA + H2O <=> 4-Hydroxybenzoate + CoA (R01301, EC 3.1.2.23). Catalysed by 4-hydroxybenzoyl-CoA thioesterase: A458_14700.
* 2-Polyprenyl-6-methoxyphenol + Oxygen <=> 2-Polyprenyl-6-methoxy-1,4-benzoquinone + H2O (R08773, EC 1.14.13.-). Catalysed by 2-octaprenyl-6-methoxyphenol hydroxylase: A458_00935.
* 2-Polyprenyl-6-methoxy-1,4-benzoquinone + S-Adenosyl-L-methionine <=> 2-Polyprenyl-3-methyl-6-methoxy-1,4-benzoquinone + S-Adenosyl-L-homocysteine (R08774). Catalysed by demethylmenaquinone methyltransferase / 2-methoxy-6-polyprenyl-1,4-benzoquinol methylase: ubiE.

## Other genes on the map
* A458_14165: hypothetical protein [K24843]

## Compounds on the reference map, across all species
L-Tyrosine; 4-Hydroxybenzoate; p-Coumaroyl-CoA; Chorismate; Geranyl diphosphate; Geranylgeranyl diphosphate; Ubiquinol; trans-Cinnamate; Homogentisate; 4-Coumarate; Menaquinone; Isochorismate; 3-(4-Hydroxyphenyl)pyruvate; Phylloquinone; alpha-Tocopherol; gamma-Tocopherol; 2-Succinylbenzoate; 4-Hydroxybenzoyl-CoA; 2-Succinylbenzoyl-CoA; Phylloquinol; 1,4-Dihydroxy-2-naphthoate; (R)-3-(4-Hydroxyphenyl)lactate; 4-(beta-D-Glucosyloxy)benzoate; all-trans-Nonaprenyl diphosphate; Phytyl diphosphate; 2-Polyprenylphenol; (1R,6R)-6-Hydroxy-2-succinylcyclohexa-2,4-diene-1-carboxylate; Menaquinol; all-trans-Polyprenyl diphosphate; 4-Hydroxy-3-polyprenylbenzoate; Vitamin K1 epoxide; Spirodilactone; Geranylhydroquinone; 2-Phytyl-1,4-naphthoquinone; delta-Tocopherol; beta-Tocopherol; alpha-Tocotrienol; beta-Tocotrienol; gamma-Tocotrienol; delta-Tocotrienol; 1,4-Dihydroxy-2-naphthoyl-CoA; 2-Methyl-6-phytylquinol; 2,3-Dimethyl-5-phytylquinol; 2-Succinyl-5-enolpyruvyl-6-hydroxy-3-cyclohexene-1-carboxylate; Plastoquinol-9; Futalosine; Dehypoxanthine futalosine; Cyclic dehypoxanthine futalosine; 1,4-Dihydroxy-6-naphthoate; Shikonin; 2-Polyprenyl-6-hydroxyphenol; 2-Polyprenyl-6-methoxyphenol; 3,4-Dihydroxy-5-polyprenylbenzoate; 3-Methoxy-4-hydroxy-5-polyprenylbenzoate; 2-Methyl-6-solanyl-1,4-benzoquinol; Geranyl-hydroxybenzoate; 3''-Hydroxy-geranylhydroquinone; Deoxyshikonin; Dihydroechinofuran; Dihydroshikonofuran; Demethylmenaquinol; 2-Methoxy-6-all-trans-polyprenyl-1,4-benzoquinol; 5-Methoxy-2-methyl-3-(all-trans-polyprenyl)benzene-1,4-diol; 2,3-Epoxymenaquinone; 6-Geranylgeranyl-2-methylbenzene-1,4-diol; 6-Geranylgeranyl-2,3-dimethylbenzene-1,4-diol; 3-[(1-Carboxyvinyl)oxy]benzoate; 6-Amino-6-deoxyfutalosine; Demethylphylloquinol; 3-Demethylubiquinol; 2-Carboxy-1,4-naphthoquinone

## Modules complete in this genome
* Ubiquinone biosynthesis, prokaryotes, chorismate (+ polyprenyl-PP) => ubiquinol (M00117)
* Ubiquinone biosynthesis, O2-independent, prokaryotes, chorismate (+ polyprenyl-PP) => ubiquinol (M00989)

## Related pathways
* Oxidative phosphorylation; Phenylalanine, tyrosine and tryptophan biosynthesis; Terpenoid backbone biosynthesis
